A KEGG organism pathway
Organism: Sander lucioperca (pikeperch) (Eukaryotes > Animals > Fishes > other Teleostei)
Derived from the reference map by orthology, which does not show that the pathway is active here.

Reactions
  2-Oxo-3-hydroxy-4-phosphobutanoate <=> O-Phospho-4-hydroxy-L-threonine. O-Phospho-4-hydroxy-L-threonine + 2-Oxoglutarate <=> 2-Oxo-3-hydroxy-4-phosphobutanoate + L-Glutamate (R05085, EC 2.6.1.52). Catalysed by phosphoserine aminotransferase: psat1 (116054267).
  Pyridoxine phosphate => Pyridoxal phosphate. Pyridoxine phosphate + Oxygen <=> Hydrogen peroxide + Pyridoxal phosphate (R00278, EC 1.4.3.5). Catalysed by pyridoxamine 5'-phosphate oxidase: pnpo (116061298).
  Pyridoxal => Pyridoxal phosphate. ATP + Pyridoxal <=> ADP + Pyridoxal phosphate (R00174, EC 2.7.1.35). Catalysed by pyridoxine kinase: 116037693, pdxkb (116061730).
  Pyridoxal phosphate => Pyridoxal. Pyridoxal phosphate + H2O <=> Pyridoxal + Orthophosphate (R00173, EC 3.1.3.74). Catalysed by pyridoxal phosphatase: 116054093; pyridoxal phosphate phosphatase PHOSPHO2: phospho2 (116043793).
  Pyridoxal => 4-Pyridoxate. Pyridoxal + Oxygen + H2O <=> 4-Pyridoxate + Hydrogen peroxide (R01709, EC 1.2.3.1). Catalysed by aldehyde oxidase: aox6 (116048613).
  Pyridoxine <=> Pyridoxal. Pyridoxine + Oxygen <=> Pyridoxal + Hydrogen peroxide (R01711, EC 1.4.3.5). Catalysed by pyridoxamine 5'-phosphate oxidase: pnpo.
  Pyridoxine => Pyridoxine phosphate. ATP + Pyridoxine <=> ADP + Pyridoxine phosphate (R01909, EC 2.7.1.35). Catalysed by pyridoxine kinase: 116037693, pdxkb.
  Pyridoxine phosphate => Pyridoxine. Pyridoxine + Orthophosphate <=> Pyridoxine phosphate + H2O (R01911, EC 3.1.3.74). Catalysed by pyridoxal phosphatase: 116054093; pyridoxal phosphate phosphatase PHOSPHO2: phospho2.
  Pyridoxamine phosphate => Pyridoxal phosphate. Pyridoxamine phosphate + H2O + Oxygen <=> Pyridoxal phosphate + Ammonia + Hydrogen peroxide (R00277, EC 1.4.3.5). Catalysed by pyridoxamine 5'-phosphate oxidase: pnpo.
  Pyridoxamine <=> Pyridoxal. Pyridoxamine + H2O + Oxygen <=> Pyridoxal + Ammonia + Hydrogen peroxide (R01710, EC 1.4.3.5). Catalysed by pyridoxamine 5'-phosphate oxidase: pnpo.
  Pyridoxamine => Pyridoxamine phosphate. ATP + Pyridoxamine <=> ADP + Pyridoxamine phosphate (R02493, EC 2.7.1.35). Catalysed by pyridoxine kinase: 116037693, pdxkb.
  Pyridoxamine phosphate => Pyridoxamine. Pyridoxamine + Orthophosphate <=> Pyridoxamine phosphate + H2O (R02494, EC 3.1.3.74). Catalysed by pyridoxal phosphatase: 116054093; pyridoxal phosphate phosphatase PHOSPHO2: phospho2.

The pathway described above: Vitamin B6 metabolism - Sander lucioperca (pikeperch)
KEGG pathway sluc00750
Class: Metabolism > Metabolism of cofactors and vitamins
